# Teichoic acid biosynthesis - Polaromonas naphthalenivorans
KEGG pathway pna00552
Organism: Polaromonas naphthalenivorans (Prokaryotes > Bacteria > Betaproteobacteria > Polaromonas)
The steps and any description are KEGG's general ones. This genome's genes are matched to them by orthology.
Class: Metabolism > Glycan biosynthesis and metabolism

[Reactions]
  di-trans,poly-cis-Undecaprenyl diphosphate => di-trans,poly-cis-Undecaprenyl phosphate. di-trans,poly-cis-Undecaprenyl diphosphate + H2O <=> di-trans,poly-cis-Undecaprenyl phosphate + Orthophosphate (R05627, EC 3.6.1.27). Catalysed by undecaprenyl-diphosphatase: Pnap_1356.
  UDP-N-acetyl-alpha-D-glucosamine => UDP-2-acetamido-4-dehydro-2,6-dideoxyglucose. UDP-N-acetyl-alpha-D-glucosamine <=> UDP-2-acetamido-4-dehydro-2,6-dideoxyglucose + H2O (R10266, EC 4.2.1.135). Catalysed by UDP-N-acetylglucosamine 4,6-dehydratase: Pnap_3480.
